Glutathione metabolism in Paenibacillus thiaminolyticus
Subsystem of 49283.16 (emmamglass/ProbioticsAndWomensHealth), a genome-scale metabolic model of Paenibacillus thiaminolyticus. It holds 6 reactions and 10 genes.
The model file names no subsystems; reactions are grouped by the subsystem or pathway that their identifiers have in BiGG, VMH, KEGG or MetaCyc, so a group may be only a fragment of its pathway.
Identifiers like meg:DKB62_06195 are KEGG genes, often of other species, which seem to stand in for this genome's matching genes.

1. Cytosol Aminopeptidase (rxn31689_c), EC 3.4.11.1, 3.4.11.2, 3.4.11.23
   R-S-Cysteinylglycine + H2O ⇌ R-S-Alanine + Glycine  (cytosol)
   Genes: meg:DKB62_06195 or sele:ADJ74_08020 or sus:Acid_2560 or pod:PODO_06435 or palb:EJC50_26060 or kbs:EPA93_34935

2. L-cysteinylglycine dipeptidase (rxn32991_c), EC 3.4.11.1, 3.4.11.2, 3.4.11.23
   Cys-Gly + H2O ⇌ Glycine + L-Cysteine  (cytosol)
   Genes: meg:DKB62_06195 or sele:ADJ74_08020 or sus:Acid_2560 or pod:PODO_06435 or palb:EJC50_26060 or kbs:EPA93_34935

3. Gamma-Glutamylcysteine Synthetase (rxn27893_c), EC 6.3.2.2
   ATP + L-Glutamate + L-Cysteine → gamma-Glutamylcysteine + ADP + Phosphate + H+  (cytosol)
   Genes: paef:R50345_03815

4. GLUTATHIONE PEROXIDASE 6 (rxn33349_c), EC 1.11.1.9
   H2O2 + 2 GSH → 2 H2O + Oxidized glutathione  (cytosol)
   Genes: bthv:CQJ30_03945

5. Isocitrate Dehydrogenase (Nadp+) (rxn33806_c), EC 1.1.1.42
   NADP + Isocitrate → NADPH + CO2 + 2-Oxoglutarate  (cytosol)
   Genes: tco:Theco_2613

6. S-adenosylmethioninamine:cadaverine 3-aminopropyltransferase (rxn12049_c), EC 2.5.1.16
   Cadaverine + S-Adenosylmethioninamine ⇌ Aminopropylcadaverine + H+ + 5-Methylthioadenosine  (cytosol)
   Genes: plen:EIM92_04100